Organism: Homo sapiens
Modification: phosphorylation
Evidence: text mining, prediction, high-throughput screens or automatic expansion of pathway diagrams; not curated as such by hand; the effect may be indirect

Proteins and sites reported downstream:
1. [this protein]: Thr790 [REACH; PMID 27203386]
2. CTNNB1: Ser45 [REACH; PMID 21152425]; Ser473 [REACH; PMID 21855541]; Tyr654 [Sparser; PMID 27177845]
3. CTNND1: Ser268 [REACH; PMID 16935280]; Ser288 [REACH; PMID 16935280]; Thr310 [REACH; PMID 16935280]
4. MAPK1: Thr185 [NCI-PID; PMID 11432864, 12110689, 15509650, 21493899, 22569333]; Tyr187 [NCI-PID; PMID 11432864, 12110689, 15509650, 21493899, 22569333]
5. MAPK3: Thr202 [NCI-PID; PMID 11432864, 12110689, 15509650, 21493899, 22569333]; Tyr204 [NCI-PID; PMID 11432864, 12110689, 15509650, 21493899, 22569333]
6. VIM: Ser39 [REACH; PMID 29781749]

Upstream protein: CDH1
Protein name: Cadherin-1